A KEGG organism pathway
Organism: Aegicerorhabdus qinzhovensis (Prokaryotes > Bacteria > other Gammaproteobacteria > Aegicerorhabdus)
Derived from the reference map by orthology, which does not show that the pathway is active here.
Only part of this genome's gene assignments is listed here.

Reactions:
- Enzyme N6-(dihydrolipoyl)lysine => Enzyme N6-(lipoyl)lysine. Enzyme N6-(dihydrolipoyl)lysine + NAD+ <=> Enzyme N6-(lipoyl)lysine + NADH + H+ (R07618, EC 1.8.1.4). Catalysed by dihydrolipoyl dehydrogenase: lpdA (WDB71_01840).

Name of this pathway: Lysine degradation - Aegicerorhabdus qinzhovensis
KEGG pathway aqn00310
Class: Metabolism > Amino acid metabolism
